Organism: Encephalitozoon cuniculi GB-M1. Proteins placed by automatic annotation (unreviewed entries).

Sub-pathway: dimethylallyl diphosphate from isopentenyl diphosphate
Step 1 of 1: isopentenyl-diphosphate Delta-isomerase (EC 5.3.3.2). Genes: ECU02_0230 (Q8SSI5)
  isopentenyl diphosphate = dimethylallyl diphosphate [RHEA:23284]

Pathway: dimethylallyl diphosphate biosynthesis (isoprenoid biosynthesis) in Encephalitozoon cuniculi GB-M1.
